lupeol biosynthesis

Organism: Zea mays CML69
Source: MaizeGDB_E2P2_CML69 E2P2 pathway table (computationally predicted pathway/genome database)

Identifier: PWY-112
Pathway class: Triterpenoid Biosynthesis
Evidence in the reference record: experimental
References: PMID 10930257, 9883589

Summary (from the reference record of this pathway):
General Information: Thousands of nonsteroidal triterpenes have been identified and, in spite of their elusive functions, the ubiquity of these compounds among higher plants implies that they are essential. Lupeol is a pentacyclic triterpene present in plants but not fungi and animals. Lupeol displays anti-inflammatory properties when administered to rats, yet, unlike other non-steroidal anti-inflammatory drugs, had no antinociceptive, anti-pyretic and ulcerogenic actions [PMID 11378285]. Lupeol was also reported to be involved in apoptosis [PMID 14719056]. Key Notes on the Enzymes: Lupeol is synthesized by oxidosqualene cyclases from oxidosqualene. These enzymes catalyze the cyclization, rearrangement and deprotonation of oxidosqualene to simultaneously form a variety of triterpene compounds in varying amounts. The first lupeol synthase identified from Arabidopsis thaliana was thus shown to catalyze the formation of -not only- lupeol but lupan-3β,20-diol, β-amyrin, germanicol, taraxasterol and Ψ-taraxasterol [PMID 10930257].

Steps:
1. (3S)-2,3-epoxy-2,3-dihydrosqualene => lupeol (EC 5.4.99.41; RXN-111)
   enzyme: lupeol synthase, encoded by Zm00020ab420550

Genes (1): Zm00020ab420550
